1,6-anhydro-N-acetylmuramate degradation in Eikenella longinqua

Class: Amino-sugar metabolism. Proteins placed by automatic annotation (unreviewed entries).

Member: anhydro-N-acetylmuramic acid kinase (EC 2.7.1.170). Genes: anmK (A7P95_06210, A0A1A9RXF8)
  1,6-anhydro-N-acetyl-beta-muramate + ATP + H2O = N-acetyl-D-muramate 6-phosphate + ADP + H(+) [RHEA:24952]
